Fatty acid biosynthesis - Oryzias latipes (Japanese medaka)
KEGG pathway ola00061
Organism: Oryzias latipes (Japanese medaka) (Eukaryotes > Animals > Fishes > other Teleostei)
The steps and any description are KEGG's general ones. This genome's genes are matched to them by orthology.
Class: Metabolism > Lipid metabolism

Fatty acid biosynthesis, elongation (module M00083, complete in this genome):
1) Acetyl-[acyl-carrier protein] + Malonyl-[acyl-carrier protein] => Acetoacetyl-[acp]. Acetyl-[acyl-carrier protein] + Malonyl-[acyl-carrier protein] <=> Acetoacetyl-[acp] + CO2 + Acyl-carrier protein (R04355, EC 2.3.1.179, 2.3.1.85). Catalysed by fatty acid synthase, animal type: fasn (101171365); 3-oxoacyl-[acyl-carrier-protein] synthase II: oxsm (101157710).
2) Acetoacetyl-[acp] <=> (3R)-3-Hydroxybutanoyl-[acyl-carrier protein]. (3R)-3-Hydroxybutanoyl-[acyl-carrier protein] + NADP+ <=> Acetoacetyl-[acp] + NADPH + H+ (R04533, EC 2.3.1.85, 1.1.1.-). Catalysed by fatty acid synthase, animal type: fasn; carbonyl reductase 4 / 3-oxoacyl-[acyl-carrier protein] reductase beta subunit: cbr4 (101155177).
3) (3R)-3-Hydroxybutanoyl-[acyl-carrier protein] <=> But-2-enoyl-[acyl-carrier protein]. (3R)-3-Hydroxybutanoyl-[acyl-carrier protein] <=> But-2-enoyl-[acyl-carrier protein] + H2O (R04428, EC 2.3.1.85, 4.2.1.-). Catalysed by fatty acid synthase, animal type: fasn; 3-hydroxyacyl-thioester dehydratase, animal type: 101155024.
4) But-2-enoyl-[acyl-carrier protein] <=> Butyryl-[acp]. Butyryl-[acp] + NADP+ <=> But-2-enoyl-[acyl-carrier protein] + NADPH + H+ (R04430, EC 2.3.1.85, 1.3.1.-). Catalysed by fatty acid synthase, animal type: fasn; mitochondrial enoyl-[acyl-carrier protein] reductase / trans-2-enoyl-CoA reductase: mecr (101166333).
5) Butyryl-[acp] + Malonyl-[acyl-carrier protein] => 3-Oxohexanoyl-[acp]. Butyryl-[acp] + Malonyl-[acyl-carrier protein] <=> 3-Oxohexanoyl-[acp] + CO2 + Acyl-carrier protein (R04952, EC 2.3.1.179, 2.3.1.85). Catalysed by fatty acid synthase, animal type: fasn; 3-oxoacyl-[acyl-carrier-protein] synthase II: oxsm.
6) 3-Oxohexanoyl-[acp] <=> (3R)-3-Hydroxyhexanoyl-[acyl-carrier protein]. (3R)-3-Hydroxyhexanoyl-[acyl-carrier protein] + NADP+ <=> 3-Oxohexanoyl-[acp] + NADPH + H+ (R04953, EC 2.3.1.85, 1.1.1.-). Catalysed by fatty acid synthase, animal type: fasn; carbonyl reductase 4 / 3-oxoacyl-[acyl-carrier protein] reductase beta subunit: cbr4.
7) (3R)-3-Hydroxyhexanoyl-[acyl-carrier protein] <=> trans-Hex-2-enoyl-[acp]. (3R)-3-Hydroxyhexanoyl-[acyl-carrier protein] <=> trans-Hex-2-enoyl-[acp] + H2O (R04954, EC 2.3.1.85, 4.2.1.-). Catalysed by fatty acid synthase, animal type: fasn; 3-hydroxyacyl-thioester dehydratase, animal type: 101155024.
8) trans-Hex-2-enoyl-[acp] <=> Hexanoyl-[acp]. Hexanoyl-[acp] + NADP+ <=> trans-Hex-2-enoyl-[acp] + NADPH + H+ (R04956, EC 2.3.1.85, 1.3.1.-). Catalysed by fatty acid synthase, animal type: fasn; mitochondrial enoyl-[acyl-carrier protein] reductase / trans-2-enoyl-CoA reductase: mecr.
9) Hexanoyl-[acp] + Malonyl-[acyl-carrier protein] => 3-Oxooctanoyl-[acp]. Hexanoyl-[acp] + Malonyl-[acyl-carrier protein] <=> 3-Oxooctanoyl-[acp] + CO2 + Acyl-carrier protein (R04957, EC 2.3.1.179, 2.3.1.85). Catalysed by fatty acid synthase, animal type: fasn; 3-oxoacyl-[acyl-carrier-protein] synthase II: oxsm.
10) 3-Oxooctanoyl-[acp] <=> (3R)-3-Hydroxyoctanoyl-[acyl-carrier protein]. (3R)-3-Hydroxyoctanoyl-[acyl-carrier protein] + NADP+ <=> 3-Oxooctanoyl-[acp] + NADPH + H+ (R04536, EC 2.3.1.85, 1.1.1.-). Catalysed by fatty acid synthase, animal type: fasn; carbonyl reductase 4 / 3-oxoacyl-[acyl-carrier protein] reductase beta subunit: cbr4.
11) (3R)-3-Hydroxyoctanoyl-[acyl-carrier protein] <=> trans-Oct-2-enoyl-[acp]. (3R)-3-Hydroxyoctanoyl-[acyl-carrier protein] <=> trans-Oct-2-enoyl-[acp] + H2O (R04537, EC 2.3.1.85, 4.2.1.-). Catalysed by fatty acid synthase, animal type: fasn; 3-hydroxyacyl-thioester dehydratase, animal type: 101155024.
12) trans-Oct-2-enoyl-[acp] <=> Octanoyl-[acp]. Octanoyl-[acp] + NADP+ <=> trans-Oct-2-enoyl-[acp] + NADPH + H+ (R04959, EC 2.3.1.85, 1.3.1.-). Catalysed by fatty acid synthase, animal type: fasn; mitochondrial enoyl-[acyl-carrier protein] reductase / trans-2-enoyl-CoA reductase: mecr.
13) Octanoyl-[acp] + Malonyl-[acyl-carrier protein] => 3-Oxodecanoyl-[acp]. Octanoyl-[acp] + Malonyl-[acyl-carrier protein] <=> 3-Oxodecanoyl-[acp] + CO2 + Acyl-carrier protein (R04960, EC 2.3.1.179, 2.3.1.85). Catalysed by fatty acid synthase, animal type: fasn; 3-oxoacyl-[acyl-carrier-protein] synthase II: oxsm.
14) 3-Oxodecanoyl-[acp] <=> (3R)-3-Hydroxydecanoyl-[acyl-carrier protein]. (3R)-3-Hydroxydecanoyl-[acyl-carrier protein] + NADP+ <=> 3-Oxodecanoyl-[acp] + NADPH (R04534, EC 2.3.1.85, 1.1.1.-). Catalysed by fatty acid synthase, animal type: fasn; carbonyl reductase 4 / 3-oxoacyl-[acyl-carrier protein] reductase beta subunit: cbr4.
15) (3R)-3-Hydroxydecanoyl-[acyl-carrier protein] <=> trans-Dec-2-enoyl-[acp]. (3R)-3-Hydroxydecanoyl-[acyl-carrier protein] <=> trans-Dec-2-enoyl-[acp] + H2O (R04535, EC 2.3.1.85, 4.2.1.-). Catalysed by fatty acid synthase, animal type: fasn; 3-hydroxyacyl-thioester dehydratase, animal type: 101155024.
16) trans-Dec-2-enoyl-[acp] <=> Decanoyl-[acp]. Decanoyl-[acp] + NADP+ <=> trans-Dec-2-enoyl-[acp] + NADPH + H+ (R04962, EC 2.3.1.85, 1.3.1.-). Catalysed by fatty acid synthase, animal type: fasn; mitochondrial enoyl-[acyl-carrier protein] reductase / trans-2-enoyl-CoA reductase: mecr.
17) Decanoyl-[acp] + Malonyl-[acyl-carrier protein] => 3-Oxododecanoyl-[acp]. Decanoyl-[acp] + Malonyl-[acyl-carrier protein] <=> 3-Oxododecanoyl-[acp] + CO2 + Acyl-carrier protein (R04963, EC 2.3.1.179, 2.3.1.85). Catalysed by fatty acid synthase, animal type: fasn; 3-oxoacyl-[acyl-carrier-protein] synthase II: oxsm.
18) 3-Oxododecanoyl-[acp] <=> (3R)-3-Hydroxydodecanoyl-[acyl-carrier protein]. (3R)-3-Hydroxydodecanoyl-[acyl-carrier protein] + NADP+ <=> 3-Oxododecanoyl-[acp] + NADPH + H+ (R04964, EC 2.3.1.85, 1.1.1.-). Catalysed by fatty acid synthase, animal type: fasn; carbonyl reductase 4 / 3-oxoacyl-[acyl-carrier protein] reductase beta subunit: cbr4.
19) (3R)-3-Hydroxydodecanoyl-[acyl-carrier protein] <=> trans-Dodec-2-enoyl-[acp]. (3R)-3-Hydroxydodecanoyl-[acyl-carrier protein] <=> trans-Dodec-2-enoyl-[acp] + H2O (R04965, EC 2.3.1.85, 4.2.1.-). Catalysed by fatty acid synthase, animal type: fasn; 3-hydroxyacyl-thioester dehydratase, animal type: 101155024.
20) trans-Dodec-2-enoyl-[acp] <=> Dodecanoyl-[acyl-carrier protein]. Dodecanoyl-[acyl-carrier protein] + NADP+ <=> trans-Dodec-2-enoyl-[acp] + NADPH + H+ (R04725, EC 2.3.1.85, 1.3.1.-). Catalysed by fatty acid synthase, animal type: fasn; mitochondrial enoyl-[acyl-carrier protein] reductase / trans-2-enoyl-CoA reductase: mecr.
21) Dodecanoyl-[acyl-carrier protein] + Malonyl-[acyl-carrier protein] => 3-Oxotetradecanoyl-[acp]. Dodecanoyl-[acyl-carrier protein] + Malonyl-[acyl-carrier protein] <=> 3-Oxotetradecanoyl-[acp] + CO2 + Acyl-carrier protein (R04726, EC 2.3.1.179, 2.3.1.85). Catalysed by fatty acid synthase, animal type: fasn; 3-oxoacyl-[acyl-carrier-protein] synthase II: oxsm.
22) 3-Oxotetradecanoyl-[acp] <=> (3R)-3-Hydroxytetradecanoyl-[acyl-carrier protein]. (3R)-3-Hydroxytetradecanoyl-[acyl-carrier protein] + NADP+ <=> 3-Oxotetradecanoyl-[acp] + NADPH + H+ (R04566, EC 2.3.1.85, 1.1.1.-). Catalysed by fatty acid synthase, animal type: fasn; carbonyl reductase 4 / 3-oxoacyl-[acyl-carrier protein] reductase beta subunit: cbr4.
23) (3R)-3-Hydroxytetradecanoyl-[acyl-carrier protein] <=> trans-Tetradec-2-enoyl-[acp]. (3R)-3-Hydroxytetradecanoyl-[acyl-carrier protein] <=> trans-Tetradec-2-enoyl-[acp] + H2O (R04568, EC 2.3.1.85, 4.2.1.-). Catalysed by fatty acid synthase, animal type: fasn; 3-hydroxyacyl-thioester dehydratase, animal type: 101155024.
24) trans-Tetradec-2-enoyl-[acp] <=> Tetradecanoyl-[acp]. Tetradecanoyl-[acp] + NADP+ <=> trans-Tetradec-2-enoyl-[acp] + NADPH + H+ (R04967, EC 2.3.1.85, 1.3.1.-). Catalysed by fatty acid synthase, animal type: fasn; mitochondrial enoyl-[acyl-carrier protein] reductase / trans-2-enoyl-CoA reductase: mecr.
25) Tetradecanoyl-[acp] + Malonyl-[acyl-carrier protein] => 3-Oxohexadecanoyl-[acp]. Tetradecanoyl-[acp] + Malonyl-[acyl-carrier protein] <=> 3-Oxohexadecanoyl-[acp] + CO2 + Acyl-carrier protein (R04968, EC 2.3.1.179, 2.3.1.85). Catalysed by fatty acid synthase, animal type: fasn; 3-oxoacyl-[acyl-carrier-protein] synthase II: oxsm.
26) 3-Oxohexadecanoyl-[acp] <=> (3R)-3-Hydroxypalmitoyl-[acyl-carrier protein]. (3R)-3-Hydroxypalmitoyl-[acyl-carrier protein] + NADP+ <=> 3-Oxohexadecanoyl-[acp] + NADPH + H+ (R04543, EC 2.3.1.85, 1.1.1.-). Catalysed by fatty acid synthase, animal type: fasn; carbonyl reductase 4 / 3-oxoacyl-[acyl-carrier protein] reductase beta subunit: cbr4.
27) (3R)-3-Hydroxypalmitoyl-[acyl-carrier protein] <=> trans-Hexadec-2-enoyl-[acp]. (3R)-3-Hydroxypalmitoyl-[acyl-carrier protein] <=> trans-Hexadec-2-enoyl-[acp] + H2O (R04544, EC 2.3.1.85, 4.2.1.-). Catalysed by fatty acid synthase, animal type: fasn; 3-hydroxyacyl-thioester dehydratase, animal type: 101155024.
28) trans-Hexadec-2-enoyl-[acp] <=> Hexadecanoyl-[acp]. Hexadecanoyl-[acp] + NADP+ <=> trans-Hexadec-2-enoyl-[acp] + NADPH + H+ (R04970, EC 2.3.1.85, 1.3.1.-). Catalysed by fatty acid synthase, animal type: fasn; mitochondrial enoyl-[acyl-carrier protein] reductase / trans-2-enoyl-CoA reductase: mecr.

Fatty acid biosynthesis, initiation (module M00082, complete in this genome):
1) Acetyl-CoA <=> Malonyl-CoA. ATP + Acetyl-CoA + HCO3- <=> ADP + Orthophosphate + Malonyl-CoA (R00742, EC 6.4.1.2). Catalysed by acetyl-CoA carboxylase / biotin carboxylase 2: acacb (101171338); acetyl-CoA carboxylase / biotin carboxylase 1: acaca (101155873).
2) Malonyl-CoA => Malonyl-[acyl-carrier protein]. Malonyl-CoA + Acyl-carrier protein <=> CoA + Malonyl-[acyl-carrier protein] (R01626, EC 2.3.1.39, 2.3.1.85). Catalysed by [acyl-carrier-protein] S-malonyltransferase: mcat (101172545); fatty acid synthase, animal type: fasn.
3) From the substrate of step 1: Acetyl-CoA => Acetyl-[acyl-carrier protein]. Acetyl-CoA + Acyl-carrier protein <=> CoA + Acetyl-[acyl-carrier protein] (R01624, EC 2.3.1.85). Catalysed by fatty acid synthase, animal type: fasn.
4) Acetyl-[acyl-carrier protein] + Malonyl-[acyl-carrier protein] => Acetoacetyl-[acp]. Reaction R04355 (fasn, oxsm), as in step 1 of module M00083.

Further reactions:
  Hexadecanoic acid => Palmitoyl-CoA. ATP + Hexadecanoic acid + CoA <=> AMP + Palmitoyl-CoA + Diphosphate (R01280, EC 6.2.1.3). Catalysed by long-chain-fatty-acid---CoA ligase: acsl1 (101156334), acsl3a (101157383), acsl6 (101163681), acsl5 (101166257), acsl4a (101166395), acsl2 (101168717), acsl3b (101172360); long-chain-fatty-acid---CoA ligase: 101158282, acsbg2 (101171154).
  Acyl-[acyl-carrier protein] + Malonyl-[acyl-carrier protein] => 3-Oxoacyl-[acyl-carrier protein]. Acyl-[acyl-carrier protein] + Malonyl-[acyl-carrier protein] <=> 3-Oxoacyl-[acyl-carrier protein] + CO2 + Acyl-carrier protein (R02768, EC 2.3.1.179). Catalysed by 3-oxoacyl-[acyl-carrier-protein] synthase II: oxsm.
  3-Oxoacyl-[acyl-carrier protein] <=> (3R)-3-Hydroxyacyl-[acyl-carrier protein]. (3R)-3-Hydroxyacyl-[acyl-carrier protein] + NADP+ <=> 3-Oxoacyl-[acyl-carrier protein] + NADPH + H+ (R02767, EC 1.1.1.-). Catalysed by carbonyl reductase 4 / 3-oxoacyl-[acyl-carrier protein] reductase beta subunit: cbr4.
  (3R)-3-Hydroxyacyl-[acyl-carrier protein] <=> trans-2,3-Dehydroacyl-[acyl-carrier protein]. (3R)-3-Hydroxyacyl-[acyl-carrier protein] <=> trans-2,3-Dehydroacyl-[acyl-carrier protein] + H2O (R10208, EC 4.2.1.-). Catalysed by 3-hydroxyacyl-thioester dehydratase, animal type: 101155024.
  trans-2,3-Dehydroacyl-[acyl-carrier protein] <=> Acyl-[acyl-carrier protein]. Acyl-[acyl-carrier protein] + NADP+ <=> trans-2,3-Dehydroacyl-[acyl-carrier protein] + NADPH + H+ (R01404, EC 1.3.1.-). Catalysed by fatty acid synthase, animal type: fasn; mitochondrial enoyl-[acyl-carrier protein] reductase / trans-2-enoyl-CoA reductase: mecr.
  Hexadecanoyl-[acp] + Malonyl-[acyl-carrier protein] => 3-Oxostearoyl-[acp]. Hexadecanoyl-[acp] + Malonyl-[acyl-carrier protein] <=> 3-Oxostearoyl-[acp] + Acyl-carrier protein + CO2 (R07762, EC 2.3.1.179). Catalysed by 3-oxoacyl-[acyl-carrier-protein] synthase II: oxsm.
  Octanoyl-[acp] => Octanoic acid. Octanoyl-[acp] + H2O <=> Acyl-carrier protein + Octanoic acid (R08157, EC 3.1.2.21). Catalysed by medium-chain acyl-[acyl-carrier-protein] hydrolase: olah (101160493).
  Decanoyl-[acp] => Decanoic acid. Decanoyl-[acp] + H2O <=> Acyl-carrier protein + Decanoic acid (R08158, EC 3.1.2.21). Catalysed by medium-chain acyl-[acyl-carrier-protein] hydrolase: olah.
  Dodecanoyl-[acyl-carrier protein] => Dodecanoic acid. Dodecanoyl-[acyl-carrier protein] + H2O <=> Acyl-carrier protein + Dodecanoic acid (R04014, EC 3.1.2.21). Catalysed by medium-chain acyl-[acyl-carrier-protein] hydrolase: olah.
  Tetradecanoyl-[acp] => Tetradecanoic acid. Tetradecanoyl-[acp] + H2O <=> Acyl-carrier protein + Tetradecanoic acid (R08159, EC 3.1.2.14). Catalysed by fatty acid synthase, animal type: fasn.
  Hexadecanoyl-[acp] => Hexadecanoic acid. Hexadecanoyl-[acp] + H2O <=> Acyl-carrier protein + Hexadecanoic acid (R01706, EC 2.3.1.85). Catalysed by fatty acid synthase, animal type: fasn.
  Malonyl-CoA + Acetyl-CoA => Long-chain fatty acid. Acetyl-CoA + n Malonyl-CoA + 2n NADPH + 2n H+ <=> Long-chain fatty acid + n CO2 + 2n NADP+ + (n+1) CoA + n H2O (R05188, EC 2.3.1.85). Catalysed by fatty acid synthase, animal type: fasn.
  Long-chain fatty acid => Long-chain acyl-CoA. ATP + Long-chain fatty acid + CoA <=> AMP + Diphosphate + Long-chain acyl-CoA (R00390, EC 6.2.1.3). Catalysed by long-chain-fatty-acid---CoA ligase: acsl1, acsl3a, acsl6, acsl5, acsl4a, acsl2, acsl3b; long-chain-fatty-acid---CoA ligase: 101158282, acsbg2.
  Malonate => Malonyl-CoA. ATP + Malonate + CoA <=> AMP + Diphosphate + Malonyl-CoA (R12300, EC 6.2.1.76, 6.2.1.-). Catalysed by malonyl-CoA/methylmalonyl-CoA synthetase: acsf3 (101170745).
  Long-chain acyl-[acyl-carrier protein] => Long-chain fatty acid. Long-chain acyl-[acyl-carrier protein] + H2O <=> Acyl-carrier protein + Long-chain fatty acid (R12329, EC 3.1.2.21). Catalysed by medium-chain acyl-[acyl-carrier-protein] hydrolase: olah.

Other genes on the map:
  hsd17b8 (101165741): estradiol 17-beta-dehydrogenase 8 [K13370; EC 1.1.1.62, 1.1.1.239]

Modules complete in this genome:
  beta-Oxidation, acyl-CoA synthesis (M00086)
  Fatty acid biosynthesis, initiation (M00082)
  Fatty acid biosynthesis, elongation (M00083)
  Fatty acid biosynthesis in mitochondria, animals (M00873)
